A KEGG organism pathway
Organism: Halomonas cupida (Prokaryotes > Bacteria > other Gammaproteobacteria > Halomonas)
Genes are placed on KEGG's reference pathway by orthology. The organism may not use every step.

Genes:
- mfd (MRB56_09565): (GenBank) transcription-repair coupling factor [K03723; EC 5.6.2.4]
- uvrA (MRB56_01770): (GenBank) excinuclease ABC subunit UvrA [K03701]
- uvrB (MRB56_11705): (GenBank) excinuclease ABC subunit UvrB [K03702]
- uvrC (MRB56_12555): (GenBank) excinuclease ABC subunit UvrC [K03703]
- MRB56_14045: ATP-dependent helicase [K03657; EC 5.6.2.4]
- uvrD (MRB56_23900): (GenBank) DNA helicase II [K03657; EC 5.6.2.4]
- polA (MRB56_21265): (GenBank) DNA polymerase I [K02335; EC 2.7.7.7]
- ligA (MRB56_18800): (GenBank) NAD-dependent DNA ligase LigA [K01972; EC 6.5.1.2]
- MRB56_20100: ATP-dependent DNA helicase [K10844; EC 5.6.2.3]
- MRB56_01370

This pathway is Nucleotide excision repair - Halomonas cupida.
KEGG pathway hck03420
Class: Genetic Information Processing > Replication and repair

Nucleotide excision repair (NER) is a mechanism to recognize and repair bulky DNA damage caused by compounds, environmental carcinogens, and exposure to UV-light. In humans hereditary defects in the NER pathway are linked to at least three diseases: xeroderma pigmentosum (XP), Cockayne syndrome (CS), and trichothiodystrophy (TTD). The repair of damaged DNA involves at least 30 polypeptides within two different sub-pathways of NER known as transcription-coupled repair (TCR-NER) and global genome repair (GGR-NER). TCR refers to the expedited repair of lesions located in the actively transcribed strand of genes by RNA polymerase II (RNAP II). In GGR-NER the first step of damage recognition involves XPC-hHR23B complex together with XPE complex (in prokaryotes, uvrAB complex). The following steps of GGR-NER and TCR-NER are similar.
